MapMan bin: DNA damage response > DNA repair mechanisms > nonhomologous end-joining repair (NHEJ) > LIG4-XRCC4 ligase complex
Species: Arabidopsis thaliana
Database: MapMan bin assignment (Mercator4 X4, Ensembl Plants 39)
Identifier: 14.5.5.2
Parent bin: DNA damage response > DNA repair mechanisms > nonhomologous end-joining repair (NHEJ)
Child terms with annotated genes: DNA damage response > DNA repair mechanisms > nonhomologous end-joining repair (NHEJ) > LIG4-XRCC4 ligase complex > LIG4 DNA ligase component (1); DNA damage response > DNA repair mechanisms > nonhomologous end-joining repair (NHEJ) > LIG4-XRCC4 ligase complex > XRCC4 component (1)

DNA damage response > DNA repair mechanisms > nonhomologous end-joining repair (NHEJ) > LIG4-XRCC4 ligase complex > LIG4 DNA ligase component (1):
- ATLIG4 (DNA ligase IV)

DNA damage response > DNA repair mechanisms > nonhomologous end-joining repair (NHEJ) > LIG4-XRCC4 ligase complex > XRCC4 component (1):
- XRCC4 (DNA ligase IV-binding protein)
